AMP biosynthesis via de novo pathway in Fusarium venenatum

Class: Purine metabolism. Proteins placed by automatic annotation (unreviewed entries).

Sub-pathway: AMP from IMP
Step 1 of 2: adenylosuccinate synthase (EC 6.3.4.4). Genes: A0A2L2T965, A0A2L2TDF5
  IMP + L-aspartate + GTP = N(6)-(1,2-dicarboxyethyl)-AMP + GDP + phosphate + 2 H(+) [RHEA:15753]
Step 2 of 2: adenylosuccinate lyase (EC 4.3.2.2). Genes: A0A2L2T3V7
  (2S)-2-[5-amino-1-(5-phospho-beta-D-ribosyl)imidazole-4-carboxamido]succinate = 5-amino-1-(5-phospho-beta-D-ribosyl)imidazole-4-carboxamide + fumarate [RHEA:23920]
  N(6)-(1,2-dicarboxyethyl)-AMP = fumarate + AMP [RHEA:16853]
